# Pavir.9KG638500 targets

Organism: Panicum virgatum
Source: PlantRegMap
Method: promoter motif matches that lie in conserved elements or pass the FunTFBS conservation filter

Targets with a functional binding site (FunTFBS) (89):
Pavir.1KG125300, Pavir.1KG138600, Pavir.1KG205000, Pavir.1KG285000, Pavir.1KG385500, Pavir.1KG467700, Pavir.1NG414600, Pavir.1NG449500, Pavir.1NG515300, Pavir.2KG023100, Pavir.2KG038100, Pavir.2KG044500, Pavir.2KG178700, Pavir.2KG297700, Pavir.2KG405900, Pavir.2KG445400, Pavir.2NG056900, Pavir.2NG229800, Pavir.2NG236800, Pavir.2NG261000, Pavir.2NG275600, Pavir.2NG276800, Pavir.2NG343400, Pavir.2NG449700, Pavir.2NG479200,
Pavir.2NG490000, Pavir.3KG063600, Pavir.3KG236500, Pavir.3KG257100, Pavir.3KG367400, Pavir.3KG375000, Pavir.3KG404300, Pavir.3KG415200, Pavir.3KG447600, Pavir.3KG447700, Pavir.3KG474200, Pavir.3NG137100, Pavir.3NG169100, Pavir.4KG053100, Pavir.4KG053200, Pavir.4KG212100, Pavir.4KG403000, Pavir.4NG172400, Pavir.4NG318800, Pavir.5KG088700, Pavir.5KG455000, Pavir.5KG562800, Pavir.5KG606000, Pavir.5KG628400, Pavir.5KG735600,
Pavir.5NG142300, Pavir.5NG271900, Pavir.5NG386500, Pavir.5NG640900, Pavir.6KG054700, Pavir.6KG098500, Pavir.6KG311400, Pavir.6NG009400, Pavir.6NG031700, Pavir.6NG141400, Pavir.6NG283200, Pavir.7KG046000, Pavir.7KG113700, Pavir.7KG151900, Pavir.7KG329800, Pavir.7KG330300, Pavir.7KG346000, Pavir.7KG372100, Pavir.7NG008600, Pavir.7NG178700, Pavir.8NG088000, Pavir.8NG166500, Pavir.8NG166600, Pavir.8NG290100, Pavir.9KG071900,
Pavir.9KG164100, Pavir.9KG310400, Pavir.9KG320000, Pavir.9KG412100, Pavir.9KG458800, Pavir.9NG025900, Pavir.9NG159200, Pavir.9NG458600, Pavir.9NG561000, Pavir.9NG726100, Pavir.9NG848000, Pavir.J092800, Pavir.J206300, Pavir.J363600

Targets with a motif in a conserved element (237):
Pavir.5NG174800 Pavir.9NG183700 Pavir.2KG261300 Pavir.7NG134700 Pavir.8KG039900 Pavir.6NG001900 Pavir.3KG482100 Pavir.6NG134600 Pavir.9KG565700 Pavir.3NG010300 Pavir.3KG132300 Pavir.4KG213900 Pavir.6NG198000 Pavir.3NG238400 Pavir.J017400 Pavir.4KG181900 Pavir.1NG146900 Pavir.4KG274400 Pavir.5NG615900 Pavir.2KG505200 Pavir.2NG166400 Pavir.1NG065600 Pavir.5KG698900 Pavir.3NG251400 Pavir.4NG176000
Pavir.3NG091600 Pavir.7KG389300 Pavir.5KG171700 Pavir.5NG083900 Pavir.9NG507900 Pavir.3KG265500 Pavir.2KG195000 Pavir.7KG128800 Pavir.1KG411200 Pavir.7NG313900 Pavir.5NG054500 Pavir.9KG514100 Pavir.6KG161900 Pavir.1NG355300 Pavir.9KG068600 Pavir.5NG517000 Pavir.1KG454600 Pavir.5NG114300 Pavir.1NG092700 Pavir.2KG375700 Pavir.J492700 Pavir.4NG009200 Pavir.2NG520700 Pavir.2KG207200 Pavir.1NG451500
Pavir.J586400 Pavir.1NG540600 Pavir.2KG049700 Pavir.J243800 Pavir.5NG095600 Pavir.7KG377400 Pavir.3NG163500 Pavir.7NG116200 Pavir.5KG781600 Pavir.9KG314500 Pavir.5KG002300 Pavir.J267200 Pavir.7KG374400 Pavir.4KG187100 Pavir.1KG058000 Pavir.9KG354800 Pavir.5NG599200 Pavir.2NG473600 Pavir.4NG328900 Pavir.9KG396100 Pavir.6KG027500 Pavir.1NG176100 Pavir.J510300 Pavir.6KG113000 Pavir.5KG194400
Pavir.3KG369100 Pavir.3NG058900 Pavir.5KG135400 Pavir.5NG025500 Pavir.5NG554700 Pavir.9NG737100 Pavir.8NG158500 Pavir.1KG104200 Pavir.7KG155400 Pavir.9KG187200 Pavir.3KG486700 Pavir.2KG346400 Pavir.5KG479400 Pavir.9NG769600 Pavir.9NG255100 Pavir.7KG367000 Pavir.2NG337000 Pavir.5KG429200 Pavir.5KG002200 Pavir.2KG322900 Pavir.9NG722800 Pavir.9KG065400 Pavir.7NG315400 Pavir.2NG378700 Pavir.5KG222300
Pavir.2KG495500 Pavir.5NG395300 Pavir.3KG068600 Pavir.9KG488500 Pavir.1KG072400 Pavir.7KG227500 Pavir.7NG341100 Pavir.8KG281600 Pavir.2NG279400 Pavir.9NG267100 Pavir.2KG498300 Pavir.5KG088400 Pavir.6KG016600 Pavir.4NG141700 Pavir.1NG434800 Pavir.3KG164200 Pavir.3NG289500 Pavir.9NG007200 Pavir.9NG643700 Pavir.6KG389700 Pavir.5KG537100 Pavir.4NG077500 Pavir.5KG544500 Pavir.3KG194000 Pavir.3NG051300
Pavir.1KG422700 Pavir.3NG169800 Pavir.5KG248700 Pavir.J024300 Pavir.5KG040400 Pavir.9NG079200 Pavir.8KG083100 Pavir.1KG259700 Pavir.6KG193000 Pavir.2NG089400 Pavir.5NG296800 Pavir.7NG216200 Pavir.6KG113300 Pavir.5NG322500 Pavir.4NG305300 Pavir.9KG136200 Pavir.4KG089200 Pavir.4KG376600 Pavir.4KG338100 Pavir.2KG059100 Pavir.5NG031000 Pavir.6KG219500 Pavir.2KG536900 Pavir.2NG286700 Pavir.1NG347600
Pavir.3NG098600 Pavir.7NG151400 Pavir.7NG134100 Pavir.2NG145300 Pavir.9KG129200 Pavir.7NG134500 Pavir.3NG252900 Pavir.2NG008800 Pavir.7NG444300 Pavir.1KG525800 Pavir.9KG166600 Pavir.8KG223800 Pavir.7NG108800 Pavir.5KG305700 Pavir.5NG414400 Pavir.1KG537300 Pavir.4NG181300 Pavir.3KG208000 Pavir.2KG048800 Pavir.5NG261000 Pavir.1KG368500 Pavir.9KG423700 Pavir.6NG358500 Pavir.7NG094900 Pavir.1KG346400
Pavir.8NG255900 Pavir.1KG155000 Pavir.1NG452200 Pavir.9NG655200 Pavir.1NG110200 Pavir.2KG490900 Pavir.5NG325400 Pavir.3NG000500 Pavir.6KG113600 Pavir.9KG258200 Pavir.5NG394400 Pavir.4NG266200 Pavir.2KG419400 Pavir.3NG050000 Pavir.5NG526100 Pavir.1KG346300 Pavir.5KG675200 Pavir.9NG252500 Pavir.5NG590200 Pavir.5NG096500 Pavir.9KG032300 Pavir.5NG295900 Pavir.9NG183800 Pavir.9KG041000 Pavir.2KG518300
Pavir.8NG164400 Pavir.4NG052100 Pavir.1NG345700 Pavir.J789600 Pavir.3KG537200 Pavir.3KG413100 Pavir.5KG777700 Pavir.1NG153900 Pavir.9NG819500 Pavir.2NG392900 Pavir.5NG582200 Pavir.5KG002400 Pavir.6NG131700 Pavir.9NG481300 Pavir.8NG116700 Pavir.5KG251500 Pavir.5KG589500 Pavir.9KG637100 Pavir.9KG398000 Pavir.6KG115300 Pavir.2NG605800 Pavir.9KG039000 Pavir.1KG133200 Pavir.1KG239200 Pavir.9KG587300
Pavir.1KG234100 Pavir.2NG206300 Pavir.J568500 Pavir.3KG205900 Pavir.5NG005700 Pavir.8KG041100 Pavir.2NG554100 Pavir.2NG485200 Pavir.8KG326700 Pavir.3KG076200 Pavir.5NG521700 Pavir.2KG233800
